Organism: Astatotilapia calliptera. Proteins placed by automatic annotation (unreviewed entries).

Sub-pathway: acetoacetate and fumarate from L-phenylalanine
Step 1 of 6: phenylalanine 4-monooxygenase (EC 1.14.16.1). Genes: PAH (A0A3P8Q5L7)
  (6R)-L-erythro-5,6,7,8-tetrahydrobiopterin + L-phenylalanine + O2 = (4aS,6R)-4a-hydroxy-L-erythro-5,6,7,8-tetrahydrobiopterin + L-tyrosine [RHEA:20273]
Step 2 of 6: tyrosine transaminase (EC 2.6.1.5); aromatic-amino-acid transaminase (EC 2.6.1.57). Genes: TAT (A0A3P8R500)
  L-tyrosine + 2-oxoglutarate = 3-(4-hydroxyphenyl)pyruvate + L-glutamate [RHEA:15093]
Step 4 of 6: homogentisate 1,2-dioxygenase (EC 1.13.11.5). Genes: HGD (A0A3P8QXB3)
  homogentisate + O2 = 4-maleylacetoacetate + H(+) [RHEA:15449]
Step 5 of 6: maleylacetoacetate isomerase (EC 5.2.1.2); glutathione transferase (EC 2.5.1.18). Genes: ENSACLG00000023542.2 (A0A3P8R0P3)
  4-maleylacetoacetate = 4-fumarylacetoacetate [RHEA:14817]
  RX + glutathione = an S-substituted glutathione + a halide anion + H(+) [RHEA:16437]
Step 6 of 6: fumarylacetoacetase (EC 3.7.1.2). Genes: FAH (A0A3P8N5R3)
  4-fumarylacetoacetate + H2O = acetoacetate + fumarate + H(+) [RHEA:10244]

Pathway: L-phenylalanine degradation (amino-acid degradation) in Astatotilapia calliptera.
